Organism: Punctularia strigosozonata HHB-11173 SS5. Proteins placed by automatic annotation (unreviewed entries).

Sub-pathway: N-acetyl-alpha-D-glucosamine 1-phosphate from alpha-D-glucosamine 6-phosphate (route I)
Step 1 of 2: glucosamine-phosphate N-acetyltransferase (EC 2.3.1.4). Genes: PUNSTDRAFT_55426 (R7S2X9), PUNSTDRAFT_108082 (R7S4G0)
  D-glucosamine 6-phosphate + acetyl-CoA = N-acetyl-D-glucosamine 6-phosphate + CoA + H(+) [RHEA:10292]

Not placed at a step:
Other members. Genes: PUNSTDRAFT_47144 (R7S385)

Pathway: UDP-N-acetyl-alpha-D-glucosamine biosynthesis (nucleotide-sugar biosynthesis) in Punctularia strigosozonata HHB-11173 SS5.
